Pentose and glucuronate interconversion in Acidobacterium capsulatum ATCC 51196

Class: Carbohydrate metabolism. Proteins placed by automatic annotation (unreviewed entries).

Member: glucuronate isomerase (EC 5.3.1.12). Genes: uxaC (ACP_2685, C1F2M5)
  D-glucuronate = D-fructuronate [RHEA:13049]
  aldehydo-D-galacturonate = keto-D-tagaturonate [RHEA:27702]
